Organism: Metschnikowia pulcherrima. Proteins placed by automatic annotation (unreviewed entries).

Member: trimethyllysine dioxygenase (EC 1.14.11.8). Genes: HF325_002716 (A0A8H7GW78)
  N(6),N(6),N(6)-trimethyl-L-lysine + 2-oxoglutarate + O2 = (3S)-3-hydroxy-N(6),N(6),N(6)-trimethyl-L-lysine + succinate + CO2 [RHEA:14181]

Pathway: carnitine biosynthesis (amine and polyamine biosynthesis) in Metschnikowia pulcherrima.
